Organism: Peronospora effusa. Proteins placed by automatic annotation (unreviewed entries).

Sub-pathway: (S)-3-hydroxy-3-methylglutaryl-CoA from 3-isovaleryl-CoA
Step 2 of 3: methylcrotonoyl-CoA carboxylase (EC 6.4.1.4). Genes: DD238_003531 (A0A3M6VSG0)
  3-methylbut-2-enoyl-CoA + hydrogencarbonate + ATP = 3-methyl-(2E)-glutaconyl-CoA + ADP + phosphate + H(+) [RHEA:13589]

Pathway: L-leucine degradation (amino-acid degradation) in Peronospora effusa.
